A KEGG organism pathway
Organism: Sinorhizobium alkalisoli (Prokaryotes > Bacteria > Alphaproteobacteria > Sinorhizobium)
Projected from a reference pathway through KEGG orthologs, so not all of it need apply to this organism.

Reactions:
- 1-Hydroxymethylnaphthalene => 1-Naphthaldehyde. 1-Hydroxymethylnaphthalene + NAD+ <=> 1-Naphthaldehyde + NADH + H+ (R06917, EC 1.1.1.1). Catalysed by alcohol dehydrogenase: EKH55_0599; S-(hydroxymethyl)glutathione dehydrogenase / alcohol dehydrogenase: EKH55_1161, EKH55_5701; alcohol dehydrogenase, propanol-preferring: EKH55_0378, EKH55_5442.
- (2-Naphthyl)methanol => 2-Naphthaldehyde. (2-Naphthyl)methanol + NAD+ <=> 2-Naphthaldehyde + NADH + H+ (R06927, EC 1.1.1.1). Catalysed by alcohol dehydrogenase: EKH55_0599; S-(hydroxymethyl)glutathione dehydrogenase / alcohol dehydrogenase: EKH55_1161, EKH55_5701; alcohol dehydrogenase, propanol-preferring: EKH55_0378, EKH55_5442.

This pathway is Naphthalene degradation - Sinorhizobium alkalisoli.
KEGG pathway eak00626
Class: Metabolism > Xenobiotics biodegradation and metabolism
